Organism: Panicum hallii
Source: MapMan bin assignment (PLAZA 5.0)

Genes assigned to this bin (3):
- Pahal.4G339250
- Pahal.4G342700
- Pahal.4G225850

MapMan bin: RNA biosynthesis > RNA polymerase I-dependent transcription > transcription termination factor (TTF1)
Identifier: 15.2.6
Parent bin: RNA biosynthesis > RNA polymerase I-dependent transcription
